Archaeal ribosomal proteins in Suicoccus acidiformans ZY16052

Genome GCF_003546865.1 (Bacilli); 1 of 33 orthologous groups present.

- Rpl7Ae, Ribosomal protein L7Ae (RNA K-turn-binding protein) (COG1358): CL176_RS05385 (WP_118990385.1, 106 aa)
Not found in this genome: RPP1A (COG2058), RPL13 (COG4352), RPL14A (COG2163), RPL15A (COG1632), RPL18A (COG1727), RPL19A (COG2147), RPL20A (COG2157), RPL21A (COG2139), RPL24A (COG2075), RPL30E (COG1911), RPL31A (COG2097), Rpl32e (COG1717), RPL34A (COG2174), Rpl35A (COG2451), RPL43A (COG1997), RPL37A (COG2126), RPL39 (COG2167), RPL40A (COG1552), RPL42A (COG1631), RPS3A (COG1890), RPS4A (COG1471), RPS6A (COG2125), RPS8A (COG2007), RPS17A (COG1383), RPS19A (COG2238), RPS24A (COG2004), RPS25 (COG4901), RPS26B (COG4830), RPS27ae (COG1998), RPS27A (COG2051), RPS28A (COG2053), RPS30 (COG4919)
